Carbohydrate metabolism > oligosaccharide metabolism > raffinose alpha-galactosidase
Medicago truncatula, MapMan bin assignment (PLAZA 5.0)

Identifier: 3.4.4
Parent bin: Carbohydrate metabolism > oligosaccharide metabolism

Genes assigned to this bin (2):
- Medtr1g052515
- Medtr7g091880
